A KEGG organism pathway
Organism: Flavobacterium branchiophilum (Prokaryotes > Bacteria > Bacteroidota > Flavobacterium)
Genes are placed on KEGG's reference pathway by orthology. The organism may not use every step.

Reaction sequence 1:
1. 5-Phospho-alpha-D-ribose 1-diphosphate + L-Glutamine => 5-Phosphoribosylamine. 5-Phosphoribosylamine + Diphosphate + L-Glutamate <=> L-Glutamine + 5-Phospho-alpha-D-ribose 1-diphosphate + H2O (R01072, EC 2.4.2.14). Catalysed by amidophosphoribosyltransferase: purF (FBFL15_2992).
2. 5-Phosphoribosylamine => 5'-Phosphoribosylglycinamide. ATP + 5-Phosphoribosylamine + Glycine <=> ADP + Orthophosphate + 5'-Phosphoribosylglycinamide (R04144, EC 6.3.4.13). Catalysed by phosphoribosylamine---glycine ligase: purD (FBFL15_3010).
3. 5'-Phosphoribosylglycinamide => 5'-Phosphoribosyl-N-formylglycinamide. 10-Formyltetrahydrofolate + 5'-Phosphoribosylglycinamide <=> Tetrahydrofolate + 5'-Phosphoribosyl-N-formylglycinamide (R04325, EC 2.1.2.2). Catalysed by phosphoribosylglycinamide formyltransferase 1: purN (FBFL15_0237). Alternatively: Formate + ATP + 5'-Phosphoribosylglycinamide <=> ADP + Orthophosphate + 5'-Phosphoribosyl-N-formylglycinamide (R06974, EC 6.3.1.21). Catalysed by phosphoribosylglycinamide formyltransferase 2: purT (FBFL15_2916).
4. 5'-Phosphoribosyl-N-formylglycinamide => 2-(Formamido)-N1-(5'-phosphoribosyl)acetamidine. ATP + 5'-Phosphoribosyl-N-formylglycinamide + L-Glutamine + H2O <=> ADP + Orthophosphate + 2-(Formamido)-N1-(5'-phosphoribosyl)acetamidine + L-Glutamate (R04463, EC 6.3.5.3). Catalysed by phosphoribosylformylglycinamidine synthase: purL (FBFL15_1568).
5. 2-(Formamido)-N1-(5'-phosphoribosyl)acetamidine => Aminoimidazole ribotide. ATP + 2-(Formamido)-N1-(5'-phosphoribosyl)acetamidine <=> ADP + Orthophosphate + Aminoimidazole ribotide (R04208, EC 6.3.3.1). Catalysed by phosphoribosylformylglycinamidine cyclo-ligase: purM (FBFL15_1419).
6. Aminoimidazole ribotide => 5-Carboxyamino-1-(5-phospho-D-ribosyl)imidazole. ATP + Aminoimidazole ribotide + HCO3- <=> ADP + Orthophosphate + 5-Carboxyamino-1-(5-phospho-D-ribosyl)imidazole (R07404, EC 6.3.4.18). Catalysed by 5-(carboxyamino)imidazole ribonucleotide synthase: purK (FBFL15_2099).
7. 5-Carboxyamino-1-(5-phospho-D-ribosyl)imidazole <=> 1-(5-Phospho-D-ribosyl)-5-amino-4-imidazolecarboxylate (R07405, EC 5.4.99.18). Catalysed by 5-(carboxyamino)imidazole ribonucleotide mutase: purE (FBFL15_2362).
8. 1-(5-Phospho-D-ribosyl)-5-amino-4-imidazolecarboxylate <=> 1-(5'-Phosphoribosyl)-5-amino-4-(N-succinocarboxamide)-imidazole. ATP + 1-(5-Phospho-D-ribosyl)-5-amino-4-imidazolecarboxylate + L-Aspartate <=> ADP + Orthophosphate + 1-(5'-Phosphoribosyl)-5-amino-4-(N-succinocarboxamide)-imidazole (R04591, EC 6.3.2.6). Catalysed by phosphoribosylaminoimidazole-succinocarboxamide synthase: purC (FBFL15_1575).
9. 1-(5'-Phosphoribosyl)-5-amino-4-(N-succinocarboxamide)-imidazole <=> 1-(5'-Phosphoribosyl)-5-amino-4-imidazolecarboxamide. 1-(5'-Phosphoribosyl)-5-amino-4-(N-succinocarboxamide)-imidazole <=> Fumarate + 1-(5'-Phosphoribosyl)-5-amino-4-imidazolecarboxamide (R04559, EC 4.3.2.2). Catalysed by adenylosuccinate lyase: purB (FBFL15_1551).
10. 1-(5'-Phosphoribosyl)-5-amino-4-imidazolecarboxamide => 1-(5'-Phosphoribosyl)-5-formamido-4-imidazolecarboxamide. 10-Formyltetrahydrofolate + 1-(5'-Phosphoribosyl)-5-amino-4-imidazolecarboxamide <=> Tetrahydrofolate + 1-(5'-Phosphoribosyl)-5-formamido-4-imidazolecarboxamide (R04560, EC 2.1.2.3). Catalysed by phosphoribosylaminoimidazolecarboxamide formyltransferase / IMP cyclohydrolase: purH (FBFL15_0209).
11. 1-(5'-Phosphoribosyl)-5-formamido-4-imidazolecarboxamide <=> IMP. IMP + H2O <=> 1-(5'-Phosphoribosyl)-5-formamido-4-imidazolecarboxamide (R01127, EC 3.5.4.10). Catalysed by phosphoribosylaminoimidazolecarboxamide formyltransferase / IMP cyclohydrolase: purH.

Reaction sequence 2:
1. IMP => Xanthosine 5'-phosphate. IMP + NAD+ + H2O <=> Xanthosine 5'-phosphate + NADH + H+ (R01130, EC 1.1.1.205). Catalysed by IMP dehydrogenase: guaB (FBFL15_1548).
2. Xanthosine 5'-phosphate => GMP. ATP + Xanthosine 5'-phosphate + Ammonia <=> AMP + Diphosphate + GMP (R01230, EC 6.3.5.2). Catalysed by GMP synthase (glutamine-hydrolysing): guaA (FBFL15_1285). Alternatively: ATP + Xanthosine 5'-phosphate + L-Glutamine + H2O <=> AMP + Diphosphate + GMP + L-Glutamate (R01231, EC 6.3.5.2). Catalysed by GMP synthase (glutamine-hydrolysing): guaA.
3. GMP <=> GDP. ATP + GMP <=> ADP + GDP (R00332, EC 2.7.4.8). Catalysed by guanylate kinase: gmk (FBFL15_3013).
4. GDP <=> GTP. ATP + GDP <=> ADP + GTP (R00330, EC 2.7.4.6). Catalysed by nucleoside-diphosphate kinase: ndk (FBFL15_2184).

Reaction sequence 3:
1. IMP => N6-(1,2-Dicarboxyethyl)-AMP. GTP + IMP + L-Aspartate <=> GDP + Orthophosphate + N6-(1,2-Dicarboxyethyl)-AMP (R01135, EC 6.3.4.4). Catalysed by adenylosuccinate synthase: purA (FBFL15_0797).
2. N6-(1,2-Dicarboxyethyl)-AMP => AMP. N6-(1,2-Dicarboxyethyl)-AMP <=> Fumarate + AMP (R01083, EC 4.3.2.2). Catalysed by adenylosuccinate lyase: purB.
3. AMP <=> ADP. ATP + AMP <=> 2 ADP (R00127, EC 2.7.4.3). Catalysed by adenylate kinase: adk (FBFL15_0992).
4. ADP <=> ATP. ATP + NDP <=> ADP + Nucleoside triphosphate (R00331, EC 2.7.4.6). Catalysed by nucleoside-diphosphate kinase: ndk.

Reaction sequence 4:
1. ADP => dADP. dADP + Thioredoxin disulfide + H2O <=> Thioredoxin + ADP (R02017, EC 1.17.4.1). Catalysed by ribonucleoside-diphosphate reductase alpha chain: nrdA (FBFL15_0600); ribonucleoside-diphosphate reductase beta chain: nrdB (FBFL15_0598), FBFL15_0599.
2. dADP <=> dATP. ATP + dADP <=> ADP + dATP (R01137, EC 2.7.4.6). Catalysed by nucleoside-diphosphate kinase: ndk.
3. New starting compound: GDP => dGDP. dGDP + Thioredoxin disulfide + H2O <=> GDP + Thioredoxin (R02019, EC 1.17.4.1). Catalysed by ribonucleoside-diphosphate reductase alpha chain: nrdA; ribonucleoside-diphosphate reductase beta chain: nrdB, FBFL15_0599.
4. dGDP <=> dGTP. ATP + dGDP <=> ADP + dGTP (R01857, EC 2.7.4.6). Catalysed by nucleoside-diphosphate kinase: ndk.
5. New starting compound: CDP => dCDP. dCDP + Thioredoxin disulfide + H2O <=> Thioredoxin + CDP (R02024, EC 1.17.4.1). Catalysed by ribonucleoside-diphosphate reductase alpha chain: nrdA; ribonucleoside-diphosphate reductase beta chain: nrdB, FBFL15_0599.
6. dCDP => dCTP. ATP + dCDP <=> ADP + dCTP (R02326, EC 2.7.4.6). Catalysed by nucleoside-diphosphate kinase: ndk.
7. New starting compound: UDP => dUDP. dUDP + Thioredoxin disulfide + H2O <=> Thioredoxin + UDP (R02018, EC 1.17.4.1). Catalysed by ribonucleoside-diphosphate reductase alpha chain: nrdA; ribonucleoside-diphosphate reductase beta chain: nrdB, FBFL15_0599.
8. dUDP => dUTP. ATP + dUDP <=> ADP + dUTP (R02331, EC 2.7.4.6). Catalysed by nucleoside-diphosphate kinase: ndk.

Further reactions:
  IMP => Inosine. IMP + H2O <=> Inosine + Orthophosphate (R01126, EC 3.1.3.5). Catalysed by 5'-nucleotidase: FBFL15_1859, FBFL15_2516; 5'/3'-nucleotidase: surE (FBFL15_2241).
  AMP => Adenosine. AMP + H2O <=> Adenosine + Orthophosphate (R00183, EC 3.1.3.5). Catalysed by 5'-nucleotidase: FBFL15_1859, FBFL15_2516; 5'/3'-nucleotidase: surE.
  GMP => Guanosine. GMP + H2O <=> Guanosine + Orthophosphate (R01227, EC 3.1.3.5). Catalysed by 5'-nucleotidase: FBFL15_1859, FBFL15_2516; 5'/3'-nucleotidase: surE.
  D-Ribose 5-phosphate => 5-Phospho-alpha-D-ribose 1-diphosphate. ATP + D-Ribose 5-phosphate <=> AMP + 5-Phospho-alpha-D-ribose 1-diphosphate (R01049, EC 2.7.6.1). Catalysed by ribose-phosphate pyrophosphokinase: prsA1 (FBFL15_0524), prsA2 (FBFL15_1838).
  Deoxyadenosine => dAMP. ATP + Deoxyadenosine <=> ADP + dAMP (R02089, EC 2.7.1.76). Catalysed by deoxyadenosine/deoxycytidine kinase: FBFL15_0492.
  dAMP <=> dADP. ATP + dAMP <=> ADP + dADP (R01547, EC 2.7.4.3). Catalysed by adenylate kinase: adk.
  dAMP <=> Deoxyadenosine. dAMP + H2O <=> Deoxyadenosine + Orthophosphate (R02088, EC 3.1.3.5). Catalysed by 5'-nucleotidase: FBFL15_1859, FBFL15_2516; 5'/3'-nucleotidase: surE.
  Xanthosine 5'-phosphate => Xanthosine. Xanthosine 5'-phosphate + H2O <=> Xanthosine + Orthophosphate (R02719, EC 3.1.3.5). Catalysed by 5'-nucleotidase: FBFL15_1859, FBFL15_2516; 5'/3'-nucleotidase: surE.
  ATP => 3',5'-Cyclic AMP. ATP <=> 3',5'-Cyclic AMP + Diphosphate (R00089, EC 4.6.1.1). Catalysed by adenylate cyclase: FBFL15_1870.
  dGTP => dGMP. dGTP + H2O <=> dGMP + Diphosphate (R01855, EC 3.6.1.-). Catalysed by XTP/dITP diphosphohydrolase: FBFL15_1464.
  dGMP <=> Deoxyguanosine. dGMP + H2O <=> Deoxyguanosine + Orthophosphate (R01968, EC 3.1.3.5). Catalysed by 5'-nucleotidase: FBFL15_1859, FBFL15_2516; 5'/3'-nucleotidase: surE.
  dGMP <=> dGDP. ATP + dGMP <=> ADP + dGDP (R02090, EC 2.7.4.8). Catalysed by guanylate kinase: gmk.
  N6-Succino-2-amino-2'-deoxyadenylate => dZMP. N6-Succino-2-amino-2'-deoxyadenylate <=> dZMP + Fumarate (R12851, EC 4.3.2.2). Catalysed by adenylosuccinate lyase: purB.
  dZMP => dZDP. dZMP + ATP <=> dZDP + ADP (R12852, EC 2.7.4.8). Catalysed by guanylate kinase: gmk.
  dZDP => dZTP. dZDP + ATP <=> dZTP + ADP (R12853, EC 2.7.4.6). Catalysed by nucleoside-diphosphate kinase: ndk.
  dGTP => Deoxyguanosine. dGTP + H2O <=> Deoxyguanosine + Triphosphate (R01856, EC 3.1.5.1). Catalysed by dGTPase: dgt (FBFL15_0516).
  GTP => Guanosine 3'-diphosphate 5'-triphosphate. ATP + GTP <=> AMP + Guanosine 3'-diphosphate 5'-triphosphate (R00429, EC 2.7.6.5). Catalysed by GTP diphosphokinase / guanosine-3',5'-bis(diphosphate) 3'-diphosphatase: relA (FBFL15_1468).
  Guanosine 3'-diphosphate 5'-triphosphate <=> Guanosine 3',5'-bis(diphosphate). Guanosine 3'-diphosphate 5'-triphosphate + H2O <=> Guanosine 3',5'-bis(diphosphate) + Orthophosphate (R03409, EC 3.6.1.11, 3.6.1.40). Catalysed by exopolyphosphatase / guanosine-5'-triphosphate,3'-diphosphate pyrophosphatase: ppx (FBFL15_1614).
  Guanosine 3',5'-bis(diphosphate) <=> GDP. Guanosine 3',5'-bis(diphosphate) + H2O <=> GDP + Diphosphate (R00336, EC 3.1.7.2). Catalysed by GTP diphosphokinase / guanosine-3',5'-bis(diphosphate) 3'-diphosphatase: relA.
  GTP => 3',5'-Cyclic GMP. GTP <=> 3',5'-Cyclic GMP + Diphosphate (R00434, EC 4.6.1.1). Catalysed by adenylate cyclase: FBFL15_1870.
  IDP <=> ITP. ATP + IDP <=> ADP + ITP (R00722, EC 2.7.4.6). Catalysed by nucleoside-diphosphate kinase: ndk.
  ITP => IMP. ITP + H2O <=> IMP + Diphosphate (R00720, EC 3.6.1.66). Catalysed by XTP/dITP diphosphohydrolase: FBFL15_1464.
  alpha-D-Ribose 1-phosphate <=> D-Ribose 5-phosphate (R01057, EC 5.4.2.2). Catalysed by phosphoglucomutase: FBFL15_2449.
  XTP => Xanthosine 5'-phosphate. XTP + H2O <=> Xanthosine 5'-phosphate + Diphosphate (R02720, EC 3.6.1.66). Catalysed by XTP/dITP diphosphohydrolase: FBFL15_1464.
  dIDP <=> dITP. ATP + dIDP <=> ADP + dITP (R03530, EC 2.7.4.6). Catalysed by nucleoside-diphosphate kinase: ndk.
  dITP => 2'-Deoxyinosine 5'-phosphate. dITP + H2O <=> 2'-Deoxyinosine 5'-phosphate + Diphosphate (R03531, EC 3.6.1.66). Catalysed by XTP/dITP diphosphohydrolase: FBFL15_1464.
  3'-AMP => Adenosine. 3'-AMP + H2O <=> Adenosine + Orthophosphate (R01562, EC 3.1.3.6). Catalysed by 5'/3'-nucleotidase: surE.
  Guanosine 3'-phosphate => Guanosine. Guanosine 3'-phosphate + H2O <=> Guanosine + Orthophosphate (R02148, EC 3.1.3.6). Catalysed by 5'/3'-nucleotidase: surE.
  Sulfate => Adenylyl sulfate. ATP + Sulfate <=> Diphosphate + Adenylyl sulfate (R00529, EC 2.7.7.4). Catalysed by sulfate adenylyltransferase subunit 1: cysN (FBFL15_2621); sulfate adenylyltransferase subunit 2: cysD (FBFL15_2623).

Compounds on the reference map, across all species:
ATP; ADP; CO2; Ammonia; AMP; GDP; Glycine; DNA; GTP; RNA; Glyoxylate; 3'-Phosphoadenylyl sulfate; Adenosine 3',5'-bisphosphate; Sulfate; L-Glutamine; ITP; Urea; IDP; D-Ribose 5-phosphate; 5-Phospho-alpha-D-ribose 1-diphosphate; IMP; dATP; GMP; Adenine; Carbamoyl phosphate; dADP; Oxalate; Adenosine; Adenylyl sulfate; Guanine; Hypoxanthine; dGTP; HCO3-; Inosine; ADP-ribose; Deoxyguanosine; dAMP; dGDP; dGMP; Urate; Xanthine; Guanosine; Allantoate; Deoxyadenosine; 3',5'-Cyclic AMP; (S)-Ureidoglycolate; alpha-D-Ribose 1-phosphate; Xanthosine 5'-phosphate; XTP; Oxalureate; 3',5'-Cyclic GMP; Guanosine 3',5'-bis(diphosphate); P1,P4-Bis(5'-adenosyl)tetraphosphate; P1,P4-Bis(5'-guanosyl) tetraphosphate; dIDP; dITP; 3'-AMP; Oxamate; Xanthosine; (S)-Ureidoglycine; (R)(-)-Allantoin; (S)-Allantoin; 2',3'-Cyclic AMP; N-Formiminoglycine; 5-Phosphoribosylamine; Aminoimidazole ribotide; Adenosine tetraphosphate; Inosine 5'-tetraphosphate; N6-(1,2-Dicarboxyethyl)-AMP; 5'-Phosphoribosylglycinamide; 5-Amino-4-imidazolecarboxyamide; 5'-Phosphoribosyl-N-formylglycinamide; P1,P4-Bis(5'-xanthosyl) tetraphosphate; Guanosine 3'-diphosphate 5'-triphosphate; 2-(Formamido)-N1-(5'-phosphoribosyl)acetamidine; 1-(5'-Phosphoribosyl)-5-amino-4-imidazolecarboxamide; 1-(5'-Phosphoribosyl)-5-formamido-4-imidazolecarboxamide; 1-(5-Phospho-D-ribosyl)-5-amino-4-imidazolecarboxylate; 1-(5'-Phosphoribosyl)-5-amino-4-(N-succinocarboxamide)-imidazole; 5-Aminoimidazole; Deoxyinosine; Urate-3-ribonucleoside; 5-Ureido-4-imidazole carboxylate; 5-Amino-4-imidazole carboxylate; Acetyl adenylate; Guanosine 3'-phosphate; 2',3'-Cyclic GMP; Imidazolone; 2'-Deoxyinosine 5'-phosphate; P1,P3-Bis(5'-adenosyl) triphosphate; 5'-Benzoylphosphoadenosine; 5'-Butyrylphosphoinosine; 5-Hydroxyisourate; 5-Hydroxy-2-oxo-4-ureido-2,5-dihydro-1H-imidazole-5-carboxylate; 5-Carboxyamino-1-(5-phospho-D-ribosyl)imidazole; N6-Succino-2-amino-2'-deoxyadenylate; dZMP; dZDP; dZTP; 8-Hydroxyadenine; 2,8-Dihydroxyadenine

The pathway described above: Purine metabolism - Flavobacterium branchiophilum
KEGG pathway fbr00230
Class: Metabolism > Nucleotide metabolism

Modules complete in this genome:
  De novo purine biosynthesis, PRPP + glutamine => IMP (M00048)
  Adenine ribonucleotide biosynthesis, IMP => ADP,ATP (M00049)
  Guanine ribonucleotide biosynthesis, IMP => GDP,GTP (M00050)
  Deoxyribonucleotide biosynthesis, ADP/GDP/CDP/UDP => dATP/dGTP/dCTP/dUTP (M00053)
  PRPP biosynthesis, ribose-5P => PRPP (M00005)

Related pathways:
  Pentose phosphate pathway; Arginine biosynthesis; Alanine, aspartate and glutamate metabolism; Glycine, serine and threonine metabolism; Histidine metabolism; Glyoxylate and dicarboxylate metabolism; Thiamine metabolism; Riboflavin metabolism; Folate biosynthesis
